Organism: Oryza brachyantha
Source: MapMan bin assignment (PLAZA 5.0)

Genes assigned to this bin (1):
- LOC102721529 (argininosuccinate lyase, chloroplastic)

MapMan bin: Amino acid metabolism > biosynthesis > glutamate family > glutamate-derived amino acids > arginine > argininosuccinate lyase
Identifier: 4.1.1.1.2.4
Parent bin: Amino acid metabolism > biosynthesis > glutamate family > glutamate-derived amino acids > arginine
